L-tryptophan biosynthesis in Niabella drilacis

Class: Amino-acid biosynthesis. Proteins placed by automatic annotation (unreviewed entries).

Sub-pathway: L-tryptophan from chorismate
Step 2 of 5: anthranilate phosphoribosyltransferase (EC 2.4.2.18). Genes: trpD (SAMN04487894_10666, A0A1G6S4J9)
  N-(5-phospho-beta-D-ribosyl)anthranilate + diphosphate = 5-phospho-alpha-D-ribose 1-diphosphate + anthranilate [RHEA:11768]
Step 3 of 5: phosphoribosylanthranilate isomerase (EC 5.3.1.24). Genes: trpF (SAMN04487894_10664, A0A1G6S2D1), trpF (SAMN04487894_11272, A0A1G6WYI6)
  N-(5-phospho-beta-D-ribosyl)anthranilate = 1-(2-carboxyphenylamino)-1-deoxy-D-ribulose 5-phosphate [RHEA:21540]
Step 4 of 5: indole-3-glycerol-phosphate synthase (EC 4.1.1.48). Genes: SAMN04487894_10665 (A0A1G6S2E0)
  1-(2-carboxyphenylamino)-1-deoxy-D-ribulose 5-phosphate + H(+) = (1S,2R)-1-C-(indol-3-yl)glycerol 3-phosphate + CO2 + H2O [RHEA:23476]
Step 5 of 5: tryptophan synthase (EC 4.2.1.20). Genes: trpA (SAMN04487894_10652, A0A1G6S1R2), trpB (SAMN04487894_10654, A0A1G6S1U2), trpB (SAMN04487894_115108, A0A1G6YFX8)
  (1S,2R)-1-C-(indol-3-yl)glycerol 3-phosphate + L-serine = D-glyceraldehyde 3-phosphate + L-tryptophan + H2O [RHEA:10532]
